# Photosynthesis > photophosphorylation > photosystem I > LHC-I complex > component LHCa4

Organism: Ceratophyllum demersum
Source: MapMan bin assignment (PLAZA 5.0)

Genes assigned to this bin (1):
- CDE02G0122

Identifier: 1.1.4.1.4
Parent bin: Photosynthesis > photophosphorylation > photosystem I > LHC-I complex
